Organism: Promethearchaeota archaeon bin132, genome GCA_020343655.1 (Asgardarchaeota); 4 of 12 orthologous groups of one pathway present.

- ArfB, 2-amino-5-formylamino-6-ribosylaminopyrimidin-4-one 5'-monophosphate deformylase (COG1402; EC 3.5.1.102): JSV23_03620 (UCD02116.1, 252 aa)
  2-amino-5-formylamino-6-(5-phospho-D-ribosylamino)pyrimidin-4(3H)-one + H2O = 2,5-diamino-6-(1-D-ribosylamino)pyrimidin-4(3H)-one 5'-phosphate + formate + H(+)
- RibD2, 5-amino-6-(5-phosphoribosylamino)uracil reductase (COG1985; EC 1.1.1.193): JSV23_09360 (UCD01078.1, 221 aa)
  5-amino-6-(5-phospho-D-ribitylamino)uracil + NADP(+) = 5-amino-6-(5-phospho-D-ribosylamino)uracil + NADPH + H(+)
- RifK, Archaeal riboflavin kinase (COG1339; EC 2.7.1.161): JSV23_04935 (UCD02358.1, 239 aa)
  riboflavin + CTP = CDP + FMN + H(+)
- RibL, FAD synthase (COG0615; EC 2.7.7.2): JSV23_04940 (UCD02359.1, 150 aa)
  FMN + ATP + H(+) = FAD + diphosphate
Not found in this genome: ribA (COG0807), gch3 (COG2429), RibD1 (COG0117), RibB (COG0108), RibE (COG0054), RibC (COG0307), RibCA (COG1731), RibF1 (COG0196)

Pathway or system: Riboflavin/FAD biosynthesis.
